Organism: Daucus carota subsp. Sativus
Source: CarrotCyc enzyme list, placed on PMN pathways by enzyme name (computationally predicted pathway/genome database)

Reaction steps:
1. urate + dioxygen + H2O => (S)-5-hydroxyisourate + hydrogen peroxide (EC 1.7.3.3)
   enzyme: urate hydroxylase, encoded by DCAR_004552
2. (S)-5-hydroxyisourate + H2O => (S)-2-oxo-4-hydroxy-4-carboxy-5-ureidoimidazoline + H+ (EC 3.5.2.17)
   enzyme: 5-hydroxyisourate hydrolase, encoded by DCAR_025012, DCAR_025411, DCAR_029548
3. H+ + (S)-2-oxo-4-hydroxy-4-carboxy-5-ureidoimidazoline => (S)-(+)-allantoin + CO2 (EC 4.1.1.97)
   enzyme: 5-hydroxy-2-oxo-4-ureido-2,5-dihydro-1H imidazole-5-carboxylate decarboxylase, encoded by DCAR_025012, DCAR_029548

Genes (4): DCAR_004552, DCAR_025012, DCAR_025411, DCAR_029548

This is the pathway urate conversion to allantoin I

Identifier: PWY-5691
Pathway class: Urate Degradation
Linked pathways: (S)-(+)-allantoin -> Allantoin Degradation
Evidence in the reference record: computational, experimental
References: PMID 1998721

Summary (from the reference record of this pathway):
The purine degradation pathway plays an important role in nitrogen metabolism in most organisms. The final product of de novo purine biosynthesis, IMP, is degraded through sequential enzymatic steps into urate, which contains a high level of nitrogen [PMID 11891236] (see purine nucleotides degradation I (plants)). In most organisms, including some bacteria, plants, and certain animals, urate is metabolized via a common pathway, producing the stereospecific form (S)-(+)-allantoin as the final product [PMID 16317038]. Some organisms that are not able to degrade urate include humans, apes, birds and reptiles [PMID 16462750]. It has previously been thought that allantoin is formed from urate in a single step, catalyzed by sepiapterin reductase. However, it is now established that the process involves three different enzymes [PMID 16462750]. In the first step of the pathway factor-independent urate hydroxylase catalyzes the conversion of urate to 5-hydroxyisourate. 5-hydroxyisourate is relatively unstable, and indeed decomposes in vitro to yield allantoin. However, this spontaneous reaction is unlikely to be physiologically relevant, because spontaneous decomposition yields racemic allantoin, while organisms contain mostly the (S)-(+)-allantoin enantiomer. An enzyme that catalyzes the hydrolysis of the N1-C6 bond of 5-hydroxyisourate, forming 2-oxo-4-hydroxy-4-carboxy-5-ureidoimidazoline, has been discovered and isolated from Glycine max [PMID 10567345]. An enzyme that catalyzes the decarboxylation of 2-oxo-4-hydroxy-4-carboxy-5-ureidoimidazoline to (S)-(+)-allantoin was first discovered in mouse [PMID 16462750] and later purified from Arabidopsis thaliana col[PMID 20167108, 20511299] and Bacillus subtilis [PMID 17567580]. This pathway is part of various metaboilc processes, including both degradative pathways, such as the degradation of purines to glyoxylate and urea or ammonia, and biosynthetic pathways, such as the plant biosynthesis of ureides, which is part of the mechanism used by tropical legumes to trasport the nitrogen fixed by their bacterial symbionts in the root nodules to the rest of the plant (see ureide biosynthesis).
